Organism: Hypericibacter terrae. Proteins placed by automatic annotation (unreviewed entries).

Sub-pathway: heme O from protoheme
Step 1 of 1: heme o synthase (EC 2.5.1.141). Genes: ctaB (FRZ44_07780, A0A5J6MDI4)
  heme b + (2E,6E)-farnesyl diphosphate + H2O = Fe(II)-heme o + diphosphate [RHEA:28070]

Pathway: heme O biosynthesis (porphyrin-containing compound metabolism) in Hypericibacter terrae.
